Organism: Danio rerio

Ligands in cell-cell communication lists:
cdh1 (Cadherin-1): listed by ConnectomeDB2025; inferred from the human pair; PMID 16461340, 19604491
cdh2 (Cadherin-2): listed by ConnectomeDB2025; inferred from the human pair; PMID 16461340, 19855082
cdh4: listed by ConnectomeDB2025; inferred from the human pair; PMID 16461340
mhc1uba: listed by ConnectomeDB2025; inferred from the human pair; PMID 11239445, 10426993, 19424970, 19658097
mhc1uma: listed by ConnectomeDB2025; inferred from the human pair; PMID 19329438
mhc1zaa: listed by ConnectomeDB2025; inferred from the human pair; PMID 12732206, 14508119, 11239445
mhc1zca: listed by ConnectomeDB2025; inferred from the human pair; PMID 15728498, 9486650, 9295021
rae1 (mRNA export factor): listed by ConnectomeDB2025; inferred from the human pair; PMID 10894171
si:dkey-26c10.5: listed by ConnectomeDB2025; inferred from the human pair; PMID 20194751, 17057721, 23929856

Receptor: si:ch211-214k5.3